tRNA modification in Allobranchiibius GilTou73

Genome GCF_021391335.1 (Actinomycetota); 24 of 67 orthologous groups present.

- DusA, tRNA-dihydrouridine synthase (COG0042; EC 1.3.1.91): LVQ62_RS14610 (WP_233762668.1, 392 aa)
  (1) 5,6-dihydrouridine(20) in tRNA + NADP(+) = uridine(20) in tRNA + NADPH + H(+). (2) 5,6-dihydrouridine(20) in tRNA + NAD(+) = uridine(20) in tRNA + NADH + H(+)
- MiaA, tRNA A37 N6-isopentenylltransferase MiaA (COG0324; EC 2.5.1.75): LVQ62_RS09715 (WP_233761204.1, 307 aa)
  adenosine(37) in tRNA + dimethylallyl diphosphate = N(6)-dimethylallyladenosine(37) in tRNA + diphosphate
- MiaB, tRNA A37 methylthiotransferase MiaB (COG0621; EC 2.8.4.3): LVQ62_RS09600 (WP_233761160.1, 507 aa)
  N(6)-dimethylallyladenosine(37) in tRNA + (sulfur carrier)-SH + AH2 + 2 S-adenosyl-L-methionine = 2-methylsulfanyl-N(6)-dimethylallyladenosine(37) in tRNA + (sulfur carrier)-H + 5'-deoxyadenosine + L-methionine + A + S-adenosyl-L-homocysteine + 2 H(+)
- TsaB, tRNA A37 threonylcarbamoyladenosine modification protein TsaB (COG1214): LVQ62_RS17215 (WP_233763387.1, 224 aa)
- TsaC, tRNA A37 threonylcarbamoyladenosine synthetase subunit TsaC/SUA5/YrdC (COG0009; EC 2.7.7.87): LVQ62_RS08595 (WP_233767476.1, 308 aa), LVQ62_RS12895 (WP_233762133.1, 206 aa)
  L-threonine + hydrogencarbonate + ATP = L-threonylcarbamoyladenylate + diphosphate + H2O
- TsaD, tRNA A37 threonylcarbamoyltransferase TsaD (COG0533; EC 2.3.1.234): LVQ62_RS17205 (WP_179479211.1, 350 aa)
  L-threonylcarbamoyladenylate + adenosine(37) in tRNA = N(6)-L-threonylcarbamoyladenosine(37) in tRNA + AMP + H(+)
- TsaE, tRNA A37 threonylcarbamoyladenosine biosynthesis protein TsaE (COG0802): LVQ62_RS17220 (WP_233763390.1, 150 aa)
- Trm11, tRNA G10 N-methylase Trm11 (COG1041; EC 2.1.1.214): LVQ62_RS09465 (WP_233761124.1, 327 aa), LVQ62_RS15055 (WP_233762807.1, 341 aa)
  guanosine(10) in tRNA + S-adenosyl-L-methionine = N(2)-methylguanosine(10) in tRNA + S-adenosyl-L-homocysteine + H(+)
- TrmB, tRNA G46 N7-methylase TrmB (COG0220; EC 2.1.1.33): LVQ62_RS14815 (WP_233762745.1, 249 aa)
  guanosine(46) in tRNA + S-adenosyl-L-methionine = N(7)-methylguanosine(46) in tRNA + S-adenosyl-L-homocysteine
- TrmD, tRNA G37 N-methylase TrmD (COG0336; EC 2.1.1.228): LVQ62_RS15380 (WP_233762901.1, 386 aa)
  guanosine(37) in tRNA + S-adenosyl-L-methionine = N(1)-methylguanosine(37) in tRNA + S-adenosyl-L-homocysteine + H(+)
- MnmA, tRNA U34 2-thiouridine synthase MnmA/TrmU, contains the PP-loop ATPase domain (COG0482; EC 2.8.1.13): LVQ62_RS08925 (WP_208053037.1, 362 aa)
  S-sulfanyl-L-cysteinyl-[protein] + uridine(34) in tRNA + AH2 + ATP = 2-thiouridine(34) in tRNA + L-cysteinyl-[protein] + A + AMP + diphosphate + H(+)
- PcnB, tRNA nucleotidyltransferase/poly(A) polymerase (COG0617; EC 2.7.7.72): LVQ62_RS04155 (WP_233767644.1, 486 aa)
  a tRNA precursor + 2 CTP + ATP = a tRNA with a 3' CCA end + 3 diphosphate
- Gcd14, tRNA A58 N-methylase Trm61 (COG2519; EC 2.1.1.220): LVQ62_RS12760 (WP_233762093.1, 332 aa)
  adenosine(58) in tRNA + S-adenosyl-L-methionine = N(1)-methyladenosine(58) in tRNA + S-adenosyl-L-homocysteine + H(+)
- SpoU, tRNA G18 (ribose-2'-O)-methylase SpoU (COG0566; EC 2.1.1.34): LVQ62_RS03325 (WP_233765012.1, 280 aa), LVQ62_RS05800 (WP_233766367.1, 217 aa), LVQ62_RS06335 (WP_233766616.1, 323 aa), LVQ62_RS12250 (WP_233761927.1, 270 aa), LVQ62_RS13860 (WP_233762432.1, 275 aa)
  guanosine(18) in tRNA + S-adenosyl-L-methionine = 2'-O-methylguanosine(18) in tRNA + S-adenosyl-L-homocysteine + H(+)
- TadA, tRNA(Arg) A34 adenosine deaminase TadA (COG0590; EC 3.5.4.33): LVQ62_RS01880 (WP_233767606.1, 150 aa), LVQ62_RS04795 (WP_233765768.1, 159 aa)
  adenosine(34) in tRNA + H2O + H(+) = inosine(34) in tRNA + NH4(+)
- RluF, tRNA(Tyr)-35 pseudouridylate synthase RluF (COG1187): LVQ62_RS13085 (WP_233762197.1, 301 aa)
- TilS, tRNA(Ile)-lysidine synthase TilS/MesJ or tRNA-C32 2-thiocytidine synthase TtcA (COG0037; EC 6.3.4.19;EC 2.8.1.-): LVQ62_RS01130 (WP_233763916.1, 328 aa)
  cytidine(34) in tRNA(Ile2) + L-lysine + ATP = lysidine(34) in tRNA(Ile2) + AMP + diphosphate + H(+)
- Trm4, tRNA-C34 or C48 C5-methylase Trm4/Trm9 (COG0144; EC:2.1.1.229;EC 2.1.1.-): LVQ62_RS13500 (WP_233762335.1, 503 aa)
  5-(carboxymethyl)uridine(34) in tRNA + S-adenosyl-L-methionine = 5-(2-methoxy-2-oxoethyl)uridine(34) in tRNA + S-adenosyl-L-homocysteine
- TrmA, tRNA/tmRNA/rRNA uracil-C5-methylase, TrmA/RlmC/RlmD family (COG2265; EC 2.1.1.35;EC 2.1.1.189;EC 2.1.1.190): LVQ62_RS10800 (WP_233761541.1, 439 aa)
  uridine(54) in tRNA + S-adenosyl-L-methionine = 5-methyluridine(54) in tRNA + S-adenosyl-L-homocysteine + H(+); uridine(747) in 23S rRNA + S-adenosyl-L-methionine = 5-methyluridine(747) in 23S rRNA + S-adenosyl-L-homocysteine + H(+); uridine(1939) in 23S rRNA + S-adenosyl-L-methionine = 5-methyluridine(1939) in 23S rRNA + S-adenosyl-L-homocysteine + H(+)
- CmoM, tRNA-U34 5-carboxymethoxyuridine methylase CmoM (COG2227; EC:2.1.1.-): LVQ62_RS02860 (WP_233764665.1, 250 aa), LVQ62_RS03020 (WP_208051086.1, 231 aa), LVQ62_RS03625 (WP_233765199.1, 243 aa), LVQ62_RS04670 (WP_233765714.1, 206 aa), LVQ62_RS04935 (WP_233765844.1, 236 aa), LVQ62_RS05615 (WP_233766249.1, 309 aa), LVQ62_RS08550 (WP_233767471.1, 241 aa), LVQ62_RS11800 (WP_233761821.1, 294 aa)
- TapT, tRNA-U47 aminocarboxypropyltransferase TapT (COG1187; EC:2.5.1.25): LVQ62_RS13085 (WP_233762197.1, 301 aa)
  a uridine in tRNA + S-adenosyl-L-methionine = a 3-[(3S)-3-amino-3-carboxypropyl]uridine in tRNA + S-methyl-5'-thioadenosine + H(+)
- TrmR, tRNA 5-hydroxyU34 O-methylase TrmR/YrrM (COG4122; EC 2.1.1.-): LVQ62_RS04945 (WP_233765846.1, 203 aa), LVQ62_RS07145 (WP_233766956.1, 281 aa), LVQ62_RS16890 (WP_179483577.1, 208 aa)
- TruA, tRNA-U38,U39,U40 pseudouridine synthase TruA (COG0101; EC 5.4.99.12): LVQ62_RS07380 (WP_233767683.1, 276 aa)
  uridine(38/39/40) in tRNA = pseudouridine(38/39/40) in tRNA
- TruB, tRNA-U55 pseudouridine synthase TruB (COG0130; EC 5.4.99.25): LVQ62_RS15045 (WP_233767887.1, 302 aa)
  uridine(55) in tRNA = pseudouridine(55) in tRNA
Not found in this genome: MiaE (COG4445), TcdA (COG1179), Bud32 (COG3642), Pcc1 (COG2892), MnmC (COG4121), MnmE (COG0486), MnmG (COG0445), QueA (COG0809), QueC (COG0603), QueD (COG0720), QueE (COG0602), QueFC (COG0780), QueG (COG1600), CCA1 (COG1746), Cgi121 (COG1617), Pus10 (COG1258), SEN2 (COG1676), SelU (COG2603), Tan1 (COG1818), Tgt (COG0343), Thg1 (COG4021), TiaS (COG1571), TmcA (COG1444), TmcAL (COG1323), Trl1 (COG5324), Trm5 (COG2520), Trm7 (COG0293), TrmFO (COG1206), TrmJ (COG0565), Dcm (COG0270), CmoB (COG0500), TrmK (COG2384), TrmL (COG0219), TrmN6 (COG4123), TrmO (COG1720), TrmY (COG1901), Trm1 (COG1867), Trm10 (COG2419), Trm14 (COG0116), TruD (COG0585), Tyw1 (COG0731), Tyw3 (COG1590),  (COG2117)
